L-phenylalanine degradation in Aeromicrobium terrae

Class: Amino-acid degradation. Proteins placed by automatic annotation (unreviewed entries).

Other members. Genes: fahA (FHP06_15445, A0A5C8NC67)
